# One carbon pool by folate - Frondihabitans sucicola
KEGG pathway fsb00670
Organism: Frondihabitans sucicola (Prokaryotes > Bacteria > Actinomycetota > Frondihabitans)
Projected from a reference pathway through KEGG orthologs, so not all of it need apply to this organism.
Class: Metabolism > Metabolism of cofactors and vitamins

## C1-unit interconversion, prokaryotes (module M00140, partly present)
Step 1: Tetrahydrofolate <=> 5,10-Methylenetetrahydrofolate. 5,10-Methylenetetrahydrofolate + Glycine + H2O <=> Tetrahydrofolate + L-Serine (R00945, EC 2.1.2.1). Catalysed by glycine hydroxymethyltransferase: glyA (GCM10025867_14530).
Step 2: 5,10-Methylenetetrahydrofolate <=> 5,10-Methenyltetrahydrofolate. 5,10-Methylenetetrahydrofolate + NADP+ <=> 5,10-Methenyltetrahydrofolate + NADPH (R01220, EC 1.5.1.5). Catalysed by methylenetetrahydrofolate dehydrogenase (NADP+) / methenyltetrahydrofolate cyclohydrolase: folD (GCM10025867_14540).
Step 3: 5,10-Methenyltetrahydrofolate <=> 10-Formyltetrahydrofolate. 5,10-Methenyltetrahydrofolate + H2O <=> 10-Formyltetrahydrofolate + H+ (R01655, EC 3.5.4.9). Catalysed by methylenetetrahydrofolate dehydrogenase (NADP+) / methenyltetrahydrofolate cyclohydrolase: folD.
Step 4: 10-Formyltetrahydrofolate <=> Tetrahydrofolate. Reaction R00943. No gene is listed for this step.

## Further reactions
  Tetrahydrofolate <=> 5,10-Methylenetetrahydrofolate. [Protein]-S8-aminomethyldihydrolipoyllysine + Tetrahydrofolate <=> Dihydrolipoylprotein + 5,10-Methylenetetrahydrofolate + Ammonia (R04125, EC 2.1.2.10). Catalysed by glycine cleavage system T protein (aminomethyltransferase): GCM10025867_20520.
  5,10-Methylenetetrahydrofolate <=> Tetrahydrofolate. 5,10-Methylenetetrahydrofolate + dUMP + NADPH + H+ <=> Tetrahydrofolate + dTMP + NADP+ (R06613, EC 2.1.1.148). Catalysed by thymidylate synthase (FAD): thyX (GCM10025867_23960).
  5,10-Methylenetetrahydrofolate => 5-Methyltetrahydrofolate. 5-Methyltetrahydrofolate + NAD+ <=> 5,10-Methylenetetrahydrofolate + NADH + H+ (R07168, EC 1.5.1.54). Catalysed by methylenetetrahydrofolate reductase (NADH): GCM10025867_16610, metF (GCM10025867_24130).
  5,10-Methenyltetrahydrofolate => Folinic acid. Folinic acid <=> 5,10-Methenyltetrahydrofolate + H2O (R02300, EC 2.1.2.10). Catalysed by glycine cleavage system T protein (aminomethyltransferase): GCM10025867_20520.
  Folinic acid => 5,10-Methenyltetrahydrofolate. ATP + Folinic acid + H+ <=> ADP + Orthophosphate + 5,10-Methenyltetrahydrofolate (R02301, EC 6.3.3.2). Catalysed by 5-formyltetrahydrofolate cyclo-ligase: GCM10025867_17090.
  5,10-Methenyltetrahydrofolate => Tetrahydrofolate. 5'-Phosphoribosylglycinamide + 5,10-Methenyltetrahydrofolate + H2O <=> 5'-Phosphoribosyl-N-formylglycinamide + Tetrahydrofolate (R04326, EC 2.1.2.2). Catalysed by phosphoribosylglycinamide formyltransferase 1: GCM10025867_13960.
  10-Formyltetrahydrofolate => Tetrahydrofolate. 10-Formyltetrahydrofolate + H2O <=> Formate + Tetrahydrofolate (R00944, EC 3.5.1.10). Catalysed by formyltetrahydrofolate deformylase: purU (GCM10025867_14420).
  10-Formyltetrahydrofolate => Tetrahydrofolate. L-Methionyl-tRNA + 10-Formyltetrahydrofolate <=> Tetrahydrofolate + N-Formylmethionyl-tRNA (R03940, EC 2.1.2.9). Catalysed by methionyl-tRNA formyltransferase: fmt (GCM10025867_28970).
  10-Formyltetrahydrofolate <=> Tetrahydrofolate. 10-Formyltetrahydrofolate + 5'-Phosphoribosylglycinamide <=> Tetrahydrofolate + 5'-Phosphoribosyl-N-formylglycinamide (R04325, EC 2.1.2.2). Catalysed by phosphoribosylglycinamide formyltransferase 1: GCM10025867_13960.
  10-Formyltetrahydrofolate <=> Tetrahydrofolate. 10-Formyltetrahydrofolate + 1-(5'-Phosphoribosyl)-5-amino-4-imidazolecarboxamide <=> Tetrahydrofolate + 1-(5'-Phosphoribosyl)-5-formamido-4-imidazolecarboxamide (R04560, EC 2.1.2.3). Catalysed by phosphoribosylaminoimidazolecarboxamide formyltransferase / IMP cyclohydrolase: GCM10025867_13970.

## Modules complete in this genome
  Glycine cleavage system (M00621)
